GDP-L-fucose biosynthesis via de novo pathway in Machaerirhynchus nigripectus

Class: Nucleotide-sugar biosynthesis. Proteins placed by automatic annotation (unreviewed entries).

Sub-pathway: GDP-L-fucose from GDP-alpha-D-mannose
Step 1 of 2: GDP-mannose 4,6-dehydratase (EC 4.2.1.47). Genes: Gmds (MACNIG_R11377, A0A7K6JCU9)
  GDP-alpha-D-mannose = GDP-4-dehydro-alpha-D-rhamnose + H2O [RHEA:23820]
Step 2 of 2: GDP-L-fucose synthase (EC 1.1.1.271). Genes: Tsta3 (MACNIG_R02572, A0A7K6IKH7)
  GDP-beta-L-fucose + NADP(+) = GDP-4-dehydro-alpha-D-rhamnose + NADPH + H(+) [RHEA:18885]
